GMP biosynthesis in Erythrobacter sanguineus

Class: Purine metabolism. Proteins placed by automatic annotation (unreviewed entries).

Sub-pathway: GMP from XMP (L-Gln route)
Step 1 of 1: GMP synthase (glutamine-hydrolyzing) (EC 6.3.5.2). Genes: guaA (SAMN02745193_01922, A0A1M7SKT6)
  XMP + L-glutamine + ATP + H2O = GMP + L-glutamate + AMP + diphosphate + 2 H(+) [RHEA:11680]
